L-histidine biosynthesis in Haematobacter genomosp. 1

Class: Amino-acid biosynthesis. Proteins placed by automatic annotation (unreviewed entries).

Sub-pathway: L-histidine from 5-phospho-alpha-D-ribose 1-diphosphate
Step 1 of 9: ATP phosphoribosyltransferase (EC 2.4.2.17). Genes: CDV49_15655 (A0A212A8L4)
  1-(5-phospho-beta-D-ribosyl)-ATP + diphosphate = 5-phospho-alpha-D-ribose 1-diphosphate + ATP [RHEA:18473]
Step 2 of 9: phosphoribosyl-ATP diphosphatase (EC 3.6.1.31). Genes: hisE (CDV49_07195, A0A212AD12)
  1-(5-phospho-beta-D-ribosyl)-ATP + H2O = 1-(5-phospho-beta-D-ribosyl)-5'-AMP + diphosphate + H(+) [RHEA:22828]
Step 3 of 9: phosphoribosyl-AMP cyclohydrolase (EC 3.5.4.19); phosphoribosyl-ATP diphosphatase (EC 3.6.1.31). Genes: hisI (CDV49_01300, A0A212AG45)
  1-(5-phospho-beta-D-ribosyl)-5'-AMP + H2O = 1-(5-phospho-beta-D-ribosyl)-5-[(5-phospho-beta-D-ribosylamino)methylideneamino]imidazole-4-carboxamide [RHEA:20049]
  1-(5-phospho-beta-D-ribosyl)-ATP + H2O = 1-(5-phospho-beta-D-ribosyl)-5'-AMP + diphosphate + H(+) [RHEA:22828]
Step 4 of 9: 1-(5-phosphoribosyl)-5-[(5-phosphoribosylamino)methylideneamino]imidazole-4-carboxamide isomerase (EC 5.3.1.16). Genes: hisA (CDV49_07210, A0A212ADC0)
  1-(5-phospho-beta-D-ribosyl)-5-[(5-phospho-beta-D-ribosylamino)methylideneamino]imidazole-4-carboxamide = 5-[(5-phospho-1-deoxy-D-ribulos-1-ylimino)methylamino]-1-(5-phospho-beta-D-ribosyl)imidazole-4-carboxamide [RHEA:15469]
Step 5 of 9: imidazole glycerol-phosphate synthase (EC 4.3.2.10). Genes: hisF (CDV49_07200, A0A212ACY2)
  5-[(5-phospho-1-deoxy-D-ribulos-1-ylimino)methylamino]-1-(5-phospho-beta-D-ribosyl)imidazole-4-carboxamide + L-glutamine = D-erythro-1-(imidazol-4-yl)glycerol 3-phosphate + 5-amino-1-(5-phospho-beta-D-ribosyl)imidazole-4-carboxamide + L-glutamate + H(+) [RHEA:24793]
Step 5 of 9: imidazole glycerol-phosphate synthase (EC 4.3.2.10); glutaminase (EC 3.5.1.2). Genes: hisH (CDV49_07330, A0A212AD47)
  5-[(5-phospho-1-deoxy-D-ribulos-1-ylimino)methylamino]-1-(5-phospho-beta-D-ribosyl)imidazole-4-carboxamide + L-glutamine = D-erythro-1-(imidazol-4-yl)glycerol 3-phosphate + 5-amino-1-(5-phospho-beta-D-ribosyl)imidazole-4-carboxamide + L-glutamate + H(+) [RHEA:24793]
  L-glutamine + H2O = L-glutamate + NH4(+) [RHEA:15889]
Step 6 of 9: imidazoleglycerol-phosphate dehydratase (EC 4.2.1.19). Genes: hisB (CDV49_07325, A0A212AD08)
  D-erythro-1-(imidazol-4-yl)glycerol 3-phosphate = 3-(imidazol-4-yl)-2-oxopropyl phosphate + H2O [RHEA:11040]
Step 7 of 9: histidinol-phosphate transaminase (EC 2.6.1.9). Genes: hisC (CDV49_14080, A0A212A9C0), hisC (CDV49_09660, A0A212ABX5)
  L-histidinol phosphate + 2-oxoglutarate = 3-(imidazol-4-yl)-2-oxopropyl phosphate + L-glutamate [RHEA:23744]
Step 8 of 9: histidinol-phosphatase (EC 3.1.3.15). Genes: hisN (CDV49_07145, A0A212ACY6)
  L-histidinol phosphate + H2O = L-histidinol + phosphate [RHEA:14465]
Step 9 of 9: histidinol dehydrogenase (EC 1.1.1.23). Genes: hisD (CDV49_08480, A0A212AC52)
  L-histidinol + 2 NAD(+) + H2O = L-histidine + 2 NADH + 3 H(+) [RHEA:20641]
